Other types of O-glycan biosynthesis - Callithrix jacchus (white-tufted-ear marmoset)
KEGG pathway cjc00514
Organism: Callithrix jacchus (white-tufted-ear marmoset) (Eukaryotes > Animals > Mammals > Primates)
Derived from the reference map by orthology, which does not show that the pathway is active here.
Class: Metabolism > Glycan biosynthesis and metabolism

O-linked glycosylation is the attachment of monosaccharides to the hydroxyl groups of amino acids, mostly serine and threonine, and is found in eukaryotes, archaea and bacteria. O-glycans exhibit diverse types of modifications where the innermost monosaccharide is N-acetylgalactosamine (map00512), mannose in mammals (map00515), and others (this map) including N-acetylglucosamine, fucose, glucose, galactose, mannose in yeast and arabinose in plants.

## Reactions
UDP-alpha-D-galactose + Procollagen 5-hydroxy-L-lysine <=> UDP + 5-(D-Galactosyloxy)-L-lysine-procollagen (R03380, EC 2.4.1.50). Catalysed by collagen beta-1,O-galactosyltransferase: COLGALT2 (100389508), COLGALT1 (100411398); lysyl hydroxylase/galactosyltransferase/glucosyltransferase: PLOD3 (100390092).
UDP-glucose + 5-(D-Galactosyloxy)-L-lysine-procollagen <=> UDP + 1,2-D-Glucosyl-5-D-(galactosyloxy)-L-lysine-procollagen (R04491, EC 2.4.1.66). Catalysed by lysyl hydroxylase/galactosyltransferase/glucosyltransferase: PLOD3.
UDP-N-acetyl-D-galactosamine + [Protein]-L-serine <=> UDP + Tn antigen (R05907, EC 2.4.1.41). Catalysed by polypeptide N-acetylgalactosaminyltransferase: GALNT15 (100386490), GALNT12 (100387068), GALNT3 (100388342), GALNT10 (100388403), GALNT6 (100389197), GALNT1 (100390797), GALNT17 (100391165), GALNT2 (100394463), 100394515, GALNT7 (100402076), GALNT11 (100402135), GALNTL6 (100402433), GALNTL5 (100402492), GALNT9 (100405157), GALNT4 (100408557), GALNT5 (100409020), GALNT16 (100409285), GALNT18 (100409651), GALNT13 (100410698), GALNT14 (100413854).
UDP-D-galactose + Tn antigen <=> UDP + Thomsen-Friedenreich antigen (R05908, EC 2.4.1.122). Catalysed by glycoprotein-N-acetylgalactosamine 3-beta-galactosyltransferase: C1GALT1 (100406487); C1GALT1-specific chaperone 1: C1GALT1C1 (100397132), C1GALT1C1L (100407249).
Dolichyl phosphate D-mannose + [Protein]-L-serine <=> Dolichyl phosphate + G13027 (R07620, EC 2.4.1.109). Catalysed by dolichyl-phosphate-mannose-protein mannosyltransferase: POMT2 (100400916), POMT1 (100401935).
UDP-D-xylose + G13051 <=> UDP + G03532 (R09290, EC 2.4.2.42). Catalysed by UDP-D-xylose:beta-D-glucoside alpha-1,3-D-xylosyltransferase: GXYLT2 (100386599), GXYLT1 (100411087).
GDP-L-fucose + [Protein]-L-serine <=> GDP + G13052 (R09295, EC 2.4.1.221). Catalysed by peptide-O-fucosyltransferase: POFUT1 (100394836), POFUT2 (100403771).
UDP-N-acetyl-D-glucosamine + G13052 <=> UDP + G13053 (R09296, EC 2.4.1.222). Catalysed by fringe: RFNG (100394244), MFNG (100397083), LFNG (100397710).
CMP-N-acetylneuraminate + G13054 <=> CMP + G05914 (R09297, EC 2.4.3.6). Catalysed by N-acetyllactosaminide alpha-2,3-sialyltransferase (sialyltransferase 6): ST3GAL3 (100411797).
CMP-N-acetylneuraminate + G13054 <=> CMP + G10982 (R09298, EC 2.4.3.1). Catalysed by beta-galactoside alpha-2,6-sialyltransferase (sialyltransferase 1): ST6GAL1 (100408699); beta-galactoside alpha-2,6-sialyltransferase (sialyltransferase 2): ST6GAL2 (100411939).
UDP-D-galactose + G13053 <=> UDP + G13054 (R09299, EC 2.4.1.-). Catalysed by beta-1,4-galactosyltransferase 1: B4GALT1 (100385157); beta-1,4-galactosyltransferase 2: B4GALT2 (100414763); beta-1,4-galactosyltransferase 3: B4GALT3 (100413633).
UDP-N-acetyl-D-glucosamine + [Protein]-L-serine <=> UDP + G12573 (R09304, EC 2.4.1.255). Catalysed by protein O-GlcNAc transferase: OGT (100386886); EGF domain-specific O-GlcNAc transferase: EOGT (100390811).
UDP-D-glucose + [Protein]-L-serine <=> UDP + G13051 (R09315, EC 2.4.1.376). Catalysed by EGF-domain serine glucosyl/xylosyltransferase: POGLUT1 (100392996).
UDP-D-glucose + G13052 <=> UDP + G10981 (R09316, EC 2.4.1.-). Catalysed by UDP-glucose:O-linked fucose beta-1,3-glucosyltransferase: B3GLCT (100389059).
UDP-D-xylose + G03532 <=> UDP + G10913 (R12637, EC 2.4.2.62). Catalysed by xylosyl alpha-1,3-xylosyltransferase: XXYLT1 (100399864).

## Other genes on the map
POFUT3 (100407126): alpha-(1,3)-fucosyltransferase 10 isoform X2 [K09669; EC 2.4.1.221]
POFUT4 (100414805): alpha-(1,3)-fucosyltransferase 11 isoform X1 [K11257; EC 2.4.1.221]
